Peptidyl-diphthamide biosynthesis in Laccaria bicolor S238N-H82

Class: Protein modification. Proteins placed by automatic annotation (unreviewed entries).

Member: 2-(3-amino-3-carboxypropyl)histidine synthase (EC 2.5.1.108). Genes: LACBIDRAFT_243952 (B0CUU9)
  L-histidyl-[translation elongation factor 2] + S-adenosyl-L-methionine = 2-[(3S)-amino-3-carboxypropyl]-L-histidyl-[translation elongation factor 2] + S-methyl-5'-thioadenosine + H(+) [RHEA:36783]
Member: diphthine methyl ester synthase (EC 2.1.1.314). Genes: LACBIDRAFT_334053 (B0DXX9)
  2-[(3S)-amino-3-carboxypropyl]-L-histidyl-[translation elongation factor 2] + 4 S-adenosyl-L-methionine = diphthine methyl ester-[translation elongation factor 2] + 4 S-adenosyl-L-homocysteine + 3 H(+) [RHEA:42652]
Other members. Genes: LACBIDRAFT_172231 (B0CXH6), LACBIDRAFT_309380 (B0DS67)
